Organism: Zea mays Tzi8
Source: MaizeGDB_E2P2_Tzi8 E2P2 pathway table (computationally predicted pathway/genome database)

Reaction steps:
1. methylglyoxal + glutathione => (R)-S-lactoylglutathione (EC 4.4.1.5)
   enzyme: lactoylglutathione lyase, encoded by Zm00042ab033860, Zm00042ab054000, Zm00042ab068030, Zm00042ab087910, Zm00042ab239940, Zm00042ab247620, Zm00042ab297560, Zm00042ab433290
   follows step 2
2. (R)-S-lactoylglutathione + H2O => H+ + glutathione + (R)-lactate (EC 3.1.2.6)
   enzyme: hydroxyacylglutathione hydrolase, encoded by Zm00042ab016480, Zm00042ab105320, Zm00042ab128290, Zm00042ab333940
3. a ubiquinone + (R)-lactate [in] => a ubiquinol + pyruvate [in] (EC 1.1.5.12; location: inner membrane (sensu Gram-negative Bacteria))
   enzyme: D-lactate dehydrogenase (quinone), encoded by Zm00042ab120380

Genes (13): Zm00042ab033860, Zm00042ab054000, Zm00042ab068030, Zm00042ab087910, Zm00042ab239940, Zm00042ab247620, Zm00042ab297560, Zm00042ab433290, Zm00042ab016480, Zm00042ab105320, Zm00042ab128290, Zm00042ab333940, Zm00042ab120380

The pathway described above is: methylglyoxal degradation I

Identifier: PWY-5386
Pathway class: Methylglyoxal Detoxification
Linked pathways: pyruvate -> pyruvate decarboxylation to acetyl CoA; methylglyoxal -> L-threonine degradation III (to methylglyoxal)
Evidence in the reference record: experimental

Summary (from the reference record of this pathway):
General Information: The glyoxalase system consists of two enzymes, lactoylglutathione lyase (glyoxalase I, EC 4.4.1.5) and hydroxyacylglutathione hydrolase (glyoxalase II, EC 3.1.2.6) that act coordinately to convert a variety of α-keto aldehydes into hydroxyacids in the presence of glutathione. Glyoxalase I, a Zn(II) or Ni(II) metalloprotein, is capable of forming (2-hydroxyacyl)-glutathione from a variety of α-ketoaldehydes in the presence of glutathione. These glutathione thiolesters are then hydrolyzed by glyoxalase II to form free hydroxyacids and simultaneously regenerate glutathione. The glyoxalase system has been found in all organisms studied to date; however, its exact role in the cell has still not been clearly defined. Although glyoxalase I and II can utilize a number of 2-oxoaldehydes, the primary physiological substrate of the glyoxalase system appears to be methylglyoxal (MG), a cytotoxic compound formed primarily as a byproduct of carbohydrate and lipid metabolism [PMID 2021650, 7213621, 8805566]. MG is both mutagenic and cytotoxic: it reacts with DNA to form modified guanylate residues and interstrand crosslinks; MG also reacts with proteins to form glycosylamine derivatives of arginine and lysine and hemithioacetals with cysteines. Therefore it has been postulated that one of the main roles of the glyoxalase system is the glutathione-based detoxification of MG.
